Siroheme biosynthesis in Geodermatophilus africanus

Class: Porphyrin-containing compound metabolism. Proteins placed by automatic annotation (unreviewed entries).

Sub-pathway: sirohydrochlorin from precorrin-2
Step 1 of 1: precorrin-2 dehydrogenase (EC 1.3.1.76). Genes: SAMN05660209_01947 (A0A1H3GNI5)
  precorrin-2 + NAD(+) = sirohydrochlorin + NADH + 2 H(+) [RHEA:15613]
